Organism: Agromyces binzhouensis. Proteins placed by automatic annotation (unreviewed entries).

Other members. Genes: ESO86_16580 (A0A4Q2J825)

Pathway: protein glycosylation (protein modification) in Agromyces binzhouensis.
